Chorismate biosynthesis in Micrococcus cohnii

Class: Metabolic intermediate biosynthesis. Proteins placed by automatic annotation (unreviewed entries).

Sub-pathway: chorismate from D-erythrose 4-phosphate and phosphoenolpyruvate
Step 1 of 7: 3-deoxy-7-phosphoheptulonate synthase (EC 2.5.1.54). Genes: HDA30_000958 (A0A7W7M3B0)
  D-erythrose 4-phosphate + phosphoenolpyruvate + H2O = 7-phospho-2-dehydro-3-deoxy-D-arabino-heptonate + phosphate [RHEA:14717]
Step 2 of 7: 3-dehydroquinate synthase (EC 4.2.3.4). Genes: aroB (HDA30_000847, A0A7W7GNF6)
  7-phospho-2-dehydro-3-deoxy-D-arabino-heptonate = 3-dehydroquinate + phosphate [RHEA:21968]
Step 3 of 7: 3-dehydroquinate dehydratase (EC 4.2.1.10). Genes: aroQ (HDA30_001557, A0A7W7GPS9)
  3-dehydroquinate = 3-dehydroshikimate + H2O [RHEA:21096]
Step 5 of 7: shikimate kinase (EC 2.7.1.71). Genes: aroK (HDA30_000848, A0A7W7GNG2)
  shikimate + ATP = 3-phosphoshikimate + ADP + H(+) [RHEA:13121]
Step 6 of 7: 3-phosphoshikimate 1-carboxyvinyltransferase (EC 2.5.1.19). Genes: aroA (HDA30_000418, A0A7W7M2E4)
  3-phosphoshikimate + phosphoenolpyruvate = 5-O-(1-carboxyvinyl)-3-phosphoshikimate + phosphate [RHEA:21256]
Step 7 of 7: chorismate synthase (EC 4.2.3.5). Genes: aroC (HDA30_000849, A0A7W7GNJ5)
  5-O-(1-carboxyvinyl)-3-phosphoshikimate = chorismate + phosphate [RHEA:21020]
